Pathway: O-Antigen nucleotide sugar biosynthesis - Acanthisitta chloris (rifleman)
KEGG pathway achl00541
Organism: Acanthisitta chloris (rifleman) (Eukaryotes > Animals > Birds > Passeriformes)
The steps and any description are KEGG's general ones. This genome's genes are matched to them by orthology.
Class: Metabolism > Glycan biosynthesis and metabolism

CMP-Neu5Ac/Neu5Gc biosynthesis, animals, UDP-GlcNAc => CMP-Neu5Ac => CMP-Neu5Gc (module M00955, complete in this genome)
(1) UDP-N-acetyl-alpha-D-glucosamine => N-Acetyl-D-mannosamine. UDP-N-acetyl-alpha-D-glucosamine + H2O <=> N-Acetyl-D-mannosamine + UDP (R00414, EC 3.2.1.183). Catalysed by bifunctional UDP-N-acetylglucosamine 2-epimerase / N-acetylmannosamine kinase: GNE (103811099).
(2) N-Acetyl-D-mannosamine => N-Acetyl-D-mannosamine 6-phosphate. ATP + N-Acetyl-D-mannosamine <=> ADP + N-Acetyl-D-mannosamine 6-phosphate (R02705, EC 2.7.1.60). Catalysed by bifunctional UDP-N-acetylglucosamine 2-epimerase / N-acetylmannosamine kinase: GNE.
(3) N-Acetyl-D-mannosamine 6-phosphate <=> N-Acetylneuraminate 9-phosphate. N-Acetylneuraminate 9-phosphate + Orthophosphate <=> N-Acetyl-D-mannosamine 6-phosphate + Phosphoenolpyruvate + H2O (R04435, EC 2.5.1.56, 2.5.1.57). Catalysed by sialic acid synthase: NANS (103804865).
(4) N-Acetylneuraminate 9-phosphate => N-Acetylneuraminate. N-Acetylneuraminate 9-phosphate + H2O <=> N-Acetylneuraminate + Orthophosphate (R01805, EC 3.1.3.29). Catalysed by N-acylneuraminate-9-phosphatase: NANP (103806190).
(5) N-Acetylneuraminate <=> CMP-N-acetylneuraminate. CTP + N-Acetylneuraminate <=> Diphosphate + CMP-N-acetylneuraminate (R01117, EC 2.7.7.43). Catalysed by N-acylneuraminate/3-deoxy-D-glycero-D-galacto-nononate cytidylyltransferase: CMAS (103809183).
(6) CMP-N-acetylneuraminate => CMP-N-glycoloylneuraminate. Reaction R01115. No gene is listed for this step.

Further reactions
UDP-glucose => UDP-glucuronate. UDP-glucose + H2O + 2 NAD+ <=> UDP-glucuronate + 2 NADH + 2 H+ (R00286, EC 1.1.1.22). Catalysed by UDPglucose 6-dehydrogenase: UGDH (103810802).
dTDP-glucose => dTDP-4-oxo-6-deoxy-D-glucose. dTDP-glucose <=> dTDP-4-oxo-6-deoxy-D-glucose + H2O (R06513, EC 4.2.1.46). Catalysed by dTDP-glucose 4,6-dehydratase: TGDS (103806683).
D-Mannose 6-phosphate => 3-Deoxy-D-glycero-D-galacto-non-2-ulopyranosonate 9-phosphate. Phosphoenolpyruvate + D-Mannose 6-phosphate + H2O <=> 3-Deoxy-D-glycero-D-galacto-non-2-ulopyranosonate 9-phosphate + Orthophosphate (R11439, EC 2.5.1.132). Catalysed by sialic acid synthase: NANS.
3-Deoxy-D-glycero-D-galacto-non-2-ulopyranosonate => CMP-3-deoxy-D-glycero-D-galacto-non-2-ulopyranosonate. CTP + 3-Deoxy-D-glycero-D-galacto-non-2-ulopyranosonate <=> Diphosphate + CMP-3-deoxy-D-glycero-D-galacto-non-2-ulopyranosonate (R11441, EC 2.7.7.92). Catalysed by N-acylneuraminate/3-deoxy-D-glycero-D-galacto-nononate cytidylyltransferase: CMAS.
GDP-4-dehydro-6-deoxy-D-mannose => GDP-L-fucose. GDP-L-fucose + NADP+ <=> GDP-4-dehydro-6-deoxy-D-mannose + NADPH + H+ (R05692, EC 1.1.1.271). Catalysed by GDP-L-fucose synthase: GFUS (103797109).
D-Mannose 1-phosphate <=> GDP-mannose. GTP + D-Mannose 1-phosphate <=> Diphosphate + GDP-mannose (R00885, EC 2.7.7.13). Catalysed by mannose-1-phosphate guanylyltransferase: GMPPA (103809986).
N-Glycoloyl-neuraminate <=> CMP-N-glycoloylneuraminate. CTP + N-Glycoloyl-neuraminate <=> Diphosphate + CMP-N-glycoloylneuraminate (R04215, EC 2.7.7.43). Catalysed by N-acylneuraminate/3-deoxy-D-glycero-D-galacto-nononate cytidylyltransferase: CMAS.
Ferricytochrome b5 => Ferrocytochrome b5. NADH + 2 Ferricytochrome b5 <=> NAD+ + 2 Ferrocytochrome b5 + H+ (R00100, EC 1.6.2.2). Catalysed by cytochrome-b5 reductase: 103803258, CYB5R5 (103804536), 103808663.
N-Acetylneuraminate => N-Acetyl-D-mannosamine. N-Acetylneuraminate <=> N-Acetyl-D-mannosamine + Pyruvate (R01811, EC 4.1.3.3). Catalysed by N-acetylneuraminate lyase: NPL (103805942).
D-Glucose 1-phosphate <=> UDP-glucose. UTP + D-Glucose 1-phosphate <=> Diphosphate + UDP-glucose (R00289, EC 2.7.7.9). Catalysed by UTP--glucose-1-phosphate uridylyltransferase: UGP2 (103797374).
N-Acetyl-alpha-D-glucosamine 1-phosphate => UDP-N-acetyl-alpha-D-glucosamine. UTP + N-Acetyl-alpha-D-glucosamine 1-phosphate <=> Diphosphate + UDP-N-acetyl-alpha-D-glucosamine (R00416, EC 2.7.7.23). Catalysed by UDP-N-acetylglucosamine/UDP-N-acetylgalactosamine diphosphorylase: UAP1L1 (103800761), UAP1 (103802494).

Modules complete in this genome
CMP-Neu5Ac/Neu5Gc biosynthesis, animals, UDP-GlcNAc => CMP-Neu5Ac => CMP-Neu5Gc (M00955)
